A KEGG organism pathway
Organism: Cellulophaga omnivescoria (Prokaryotes > Bacteria > Bacteroidota > Cellulophaga)
Genes are placed on KEGG's reference pathway by orthology. The organism may not use every step.
Only part of this genome's gene assignments is listed here.

Genes:
- htpG (PBN93_02480): molecular chaperone HtpG [K04079]
- PBN93_14315: Hsp20/alpha crystallin family protein [K13993]

Name of this pathway: Protein processing in endoplasmic reticulum - Cellulophaga omnivescoria
KEGG pathway comn04141
Class: Genetic Information Processing > Folding, sorting and degradation
